Peroxisome - Paenibacillus rhizovicinus
KEGG pathway prz04146
Organism: Paenibacillus rhizovicinus (Prokaryotes > Bacteria > Bacilli > Paenibacillus)
Derived from the reference map by orthology, which does not show that the pathway is active here.
Class: Cellular Processes > Transport and catabolism

Genes
- icd (GZH47_06995): NADP-dependent isocitrate dehydrogenase [K00031; EC 1.1.1.42]
- GZH47_12460: long-chain fatty acid--CoA ligase [K01897; EC 6.2.1.3]
- GZH47_00340: catalase [K03781; EC 1.11.1.6]
- GZH47_01840: catalase [K03781; EC 1.11.1.6]
- GZH47_17240: catalase [K03781; EC 1.11.1.6]
- GZH47_12350: superoxide dismutase [K04564; EC 1.15.1.1]
- GZH47_30230: superoxide dismutase family protein [K04565; EC 1.15.1.1]
